Organism: Homo sapiens
Category: Metabolite Pathway / Drug Action

## Summary
Norelgestromin is a synthetic progestational hormone indicated in women to prevent pregnancy. This drug is also used in menopausal hormonal therapy. This drug is administered as a contraceptive pill or as a transdermal patch. This drug is also available in combination with ethinyl estradiol as a vaginal ring. Norelgestromin acts on the hypothalamic–pituitary–gonadal axis (HPG axis) where it binds to the progesterone receptor. This binding inhibits the release of gonadotropin-releasing hormone (GnRH) from the hypothalamus. GnRH secretion is required to activate a luteinizing hormone (LH) surge that leads to ovulation. By its inhibition, the absence of LH results in no release of a viable egg from the ovaries. The thickening of the mucus interferes with sperm migration into the uterus for fertilization.

## Proteins
Lutropin subunit beta (LHB, P01229); KiSS-1 receptor (KISS1R, Q969F8); Gonadotropin-releasing hormone receptor (GNRHR, P30968); Early growth response protein 1 (EGR1, P18146); Cyclic AMP-dependent transcription factor ATF-3 (ATF3, P18847); Splicing factor 1 (SF1, Q15637); Follitropin subunit beta (FSHB, P01225); Glycoprotein hormones alpha chain (CGA, P01215); Catenin beta-1 (CTNNB1, P35222); Proto-oncogene c-Fos (FOS, P01100); Transcription factor AP-1 (JUN, P05412); Lutropin-choriogonadotropic hormone receptor (LHCGR, P22888); Follicle-stimulating hormone receptor (FSHR, P23945); Guanine nucleotide-binding protein G(s) subunit alpha isoforms short (GNAS, P63092); Guanine nucleotide-binding protein G(I)/G(S)/G(O) subunit gamma-12 (GNG12, Q9UBI6); Guanine nucleotide-binding protein G(i) subunit alpha-1 (GNAI1, P63096); Guanine nucleotide-binding protein G(I)/G(S)/G(T) subunit beta-1 (GNB1, P62873); Adenylate cyclase type 1 (ADCY1, Q08828); cAMP-dependent protein kinase catalytic subunit alpha (PRKACA, P17612); cAMP-dependent protein kinase catalytic subunit gamma (PRKACG, P22612); cAMP-dependent protein kinase catalytic subunit beta (PRKACB, P22694); Steroidogenic acute regulatory protein, mitochondrial (STAR, P49675); Membrane-associated progesterone receptor component 1 (PGRMC1, O00264); Transcription factor Sp1 (SP1, P08047); Testosterone 17-beta-dehydrogenase 3 (HSD17B3, P37058); Estradiol 17-beta-dehydrogenase 1 (HSD17B1, P14061); Cytochrome P450 1B1 (CYP1B1, Q16678); Cytochrome P450 1A1 (CYP1A1, P04798); Steroid 17-alpha-hydroxylase/17,20 lyase (CYP17A1, P05093); ATP-sensitive inward rectifier potassium channel 12 (KCNJ12, Q14500); Phospholipase B

## Genes in the diagram
GNRH1, KISS1, PLB1

## Compounds and other labels in the diagram
1,2-Diacyl-sn-glycerol (dioctadecanoyl, n-C18:0); 17-Hydroxyprogesterone; 17a-Hydroxypregnenolone; 2-Hydroxyestradiol; 4-Hydroxyestradiol; 5-Androstenediol; Adenosine triphosphate; Androstenedione; Calcium; Cholesterol; Dehydroepiandrosterone; Estrogen; Estrone; Glycoprotein; Inhibition; Inositol 1,4,5-trisphosphate; Magnesium; Norelgestromin; PIP2(16:0/16:2(9Z,12Z)); Potassium; Pregnenolone; Progesterone; Pyrophosphate; Testosterone; Water

## Reactions among these elements
1. 17-Hydroxyprogesterone => Androstenedione; catalysed by Steroid 17-alpha-hydroxylase/17,20 lyase (CYP17A1)
2. 17a-Hydroxypregnenolone => Dehydroepiandrosterone; catalysed by Steroid 17-alpha-hydroxylase/17,20 lyase (CYP17A1)
3. Adenosine triphosphate => cAMP + Pyrophosphate; catalysed by Guanine nucleotide-binding protein alpha (GNAS), Adenylate cyclase bound to G(s) subunit alpha (ADCY2, GNAS), Adenylate cyclase type 1 (ADCY1), Adenylyl cyclase complex (ADCY1, ADCY2, ADCY3, ADCY5, ADCY6, ADCY7, ADCY8, ADCY9, ADCY4)
4. Adenosine triphosphate => cAMP; catalysed by Guanine nucleotide-binding protein alpha (GNAS)
5. Adenosine triphosphate => cAMP + 2 Phosphate; catalysed by Adenylate cyclase type 1 (ADCY1)

## References
PMID 29126136, PMID 15966567, PMID 11499185, PMID 15653466, PMID 16705068, PMID 19116240, PMID 3024157, PMID 3025870, PMID 3500022, PMID 3274893, PMID 2779585, PMID 2139411, PMID 2082186, PMID 9709959, PMID 8075637

Pathway: Norelgestromin Action Pathway (SMP0126539)